# Base excision repair - Prevotella histicola
KEGG pathway phis03410
Organism: Prevotella histicola (Prokaryotes > Bacteria > Bacteroidota > Prevotella)
The steps and any description are KEGG's general ones. This genome's genes are matched to them by orthology.
Only part of this genome's gene assignments is listed here.
Class: Genetic Information Processing > Replication and repair

Base excision repair (BER) is the predominant DNA damage repair pathway for the processing of small base lesions, derived from oxidation and alkylation damages. BER is normally defined as DNA repair initiated by lesion-specific DNA glycosylases and completed by either of the two sub-pathways: short-patch BER where only one nucleotide is replaced and long-patch BER where 2-13 nucleotides are replaced. Each sub-pathway of BER relies on the formation of protein complexes that assemble at the site of the DNA lesion and facilitate repair in a coordinated fashion. This process of complex formation appears to provide an increase in specificity and efficiency to the BER pathway, thereby facilitating the maintenance of genome integrity by preventing the accumulation of highly toxic repair intermediates.

## Genes
* xth (J5A62_06070): exodeoxyribonuclease III [K01142; EC 3.1.11.2]
* J5A62_05410: DNA-3-methyladenine glycosylase I [K01246; EC 3.2.2.20]
* ligA (J5A62_05455): NAD-dependent DNA ligase LigA [K01972; EC 6.5.1.2]
* polA (J5A62_08210): DNA polymerase I [K02335; EC 2.7.7.7]
* mutY (J5A62_06290): A/G-specific adenine glycosylase [K03575; EC 3.2.2.31]
* ung (J5A62_07285): uracil-DNA glycosylase [K03648; EC 3.2.2.27]
* recJ (J5A62_03220): single-stranded-DNA-specific exonuclease [K07462; EC 3.1.-.-]
* nth (J5A62_03895): endonuclease III [K10773; EC 3.2.2.-, 4.2.99.18]
